Organism: Neomoorella glycerini. Proteins placed by automatic annotation (unreviewed entries).

Sub-pathway: L-threonine from L-aspartate
Step 1 of 5: aspartate kinase (EC 2.7.2.4). Genes: MGLY_31040 (A0A6I5ZUG0), MGLY_26940 (A0A6I5ZUS4)
  L-aspartate + ATP = 4-phospho-L-aspartate + ADP [RHEA:23776]
Step 2 of 5: aspartate-semialdehyde dehydrogenase (EC 1.2.1.11). Genes: asd (MGLY_26930, A0A6I5ZU51)
  L-aspartate 4-semialdehyde + phosphate + NADP(+) = 4-phospho-L-aspartate + NADPH + H(+) [RHEA:24284]
Step 3 of 5: homoserine dehydrogenase (EC 1.1.1.3). Genes: hom (MGLY_31070, A0A6I5ZVF7)
  L-homoserine + NADP(+) = L-aspartate 4-semialdehyde + NADPH + H(+) [RHEA:15761]
Step 4 of 5: homoserine kinase (EC 2.7.1.39). Genes: thrB (MGLY_31050, A0A6I5ZUH7)
  L-homoserine + ATP = O-phospho-L-homoserine + ADP + H(+) [RHEA:13985]
Step 5 of 5: threonine synthase (EC 4.2.3.1). Genes: trpB_1 (MGLY_05610, A0A6I5ZMV1), thrC_1 (MGLY_31060, A0A6I5ZUT3)
  O-phospho-L-homoserine + H2O = L-threonine + phosphate [RHEA:10840]

Pathway: L-threonine biosynthesis (amino-acid biosynthesis) in Neomoorella glycerini.
